Multi-process regulation > Programmed Cell Death (PCD) system > BON-interacting PCD co-suppressor (BAP)
Trifolium pratense, MapMan bin assignment (PLAZA 5.0)

Identifier: 27.2.6
Parent bin: Multi-process regulation > Programmed Cell Death (PCD) system

Genes assigned to this bin (6):
TPR.G1490 TPR.G1492 TPR.G1501 TPR.G1532 TPR.G27946 TPR.G37761
